A KEGG organism pathway
Organism: Bacteroides pectinophilus (Prokaryotes > Bacteria > Clostridia > unclassified Eubacteriales)
Projected from a reference pathway through KEGG orthologs, so not all of it need apply to this organism.

Genes
* htpG (NQ488_05960): molecular chaperone HtpG [K04079]
* NQ488_00090: tRNA-Met [K14230]
* NQ488_09950: tRNA-Met [K14230]
* NQ488_12120: tRNA-Ile [K14230]
* dnaK (NQ488_05820): molecular chaperone DnaK [K04043]
* groL (NQ488_04935): chaperonin GroEL [K04077; EC 5.6.1.7]

This pathway is Integrated stress response (ISR) signaling pathway - Bacteroides pectinophilus.
KEGG pathway bpen04156
Class: Cellular Processes > Cell growth and death
